Organism: Dichanthelium oligosanthes. Proteins placed by automatic annotation (unreviewed entries).

Member: diacylglycerol O-acyltransferase (EC 2.3.1.20); long-chain-alcohol O-fatty-acyltransferase (EC 2.3.1.75). Genes: BAE44_0025761 (A0A1E5UK05), BAE44_0022046 (A0A1E5UVV2), BAE44_0021711 (A0A1E5UWP1), BAE44_0020314 (A0A1E5V0Q9), BAE44_0005335 (A0A1E5W8S2), BAE44_0004505 (A0A1E5WAU4)
  an acyl-CoA + a 1,2-diacyl-sn-glycerol = a triacyl-sn-glycerol + CoA [RHEA:10868]
  a long chain fatty alcohol + a fatty acyl-CoA = a long-chain alcohol wax ester + CoA [RHEA:38443]
Other members. Genes: BAE44_0025397 (A0A1E5UL36), BAE44_0003282 (A0A1E5WE97)

Pathway: triacylglycerol biosynthesis (glycerolipid metabolism) in Dichanthelium oligosanthes.
